Regulon: ORGLA04G0177200 targets (part 12 of 15)
Species: Oryza glaberrima
Database: PlantRegMap

Genes with the motif in their promoter, continued:
ORGLA07G0088700, ORGLA07G0089000, ORGLA07G0089400, ORGLA07G0089500, ORGLA07G0089800, ORGLA07G0090000, ORGLA07G0090200, ORGLA07G0090300, ORGLA07G0090500, ORGLA07G0091100, ORGLA07G0091200, ORGLA07G0091300, ORGLA07G0091400, ORGLA07G0091500, ORGLA07G0091600, ORGLA07G0092100, ORGLA07G0092200, ORGLA07G0092400, ORGLA07G0092500, ORGLA07G0092600, ORGLA07G0092700, ORGLA07G0092900, ORGLA07G0093000, ORGLA07G0093100, ORGLA07G0093300,
ORGLA07G0093400, ORGLA07G0093500, ORGLA07G0093600, ORGLA07G0093700, ORGLA07G0094100, ORGLA07G0094200, ORGLA07G0094300, ORGLA07G0095100, ORGLA07G0095200, ORGLA07G0095300, ORGLA07G0095400, ORGLA07G0095600, ORGLA07G0095700, ORGLA07G0096000, ORGLA07G0096700, ORGLA07G0096800, ORGLA07G0096900, ORGLA07G0097000, ORGLA07G0097100, ORGLA07G0097200, ORGLA07G0097500, ORGLA07G0097600, ORGLA07G0098000, ORGLA07G0098100, ORGLA07G0098300,
ORGLA07G0098400, ORGLA07G0098500, ORGLA07G0099000, ORGLA07G0099100, ORGLA07G0099300, ORGLA07G0099400, ORGLA07G0099600, ORGLA07G0099700, ORGLA07G0100200, ORGLA07G0100300, ORGLA07G0100400, ORGLA07G0100800, ORGLA07G0100900, ORGLA07G0101000, ORGLA07G0101200, ORGLA07G0101300, ORGLA07G0101500, ORGLA07G0101700, ORGLA07G0101900, ORGLA07G0102000, ORGLA07G0102200, ORGLA07G0102300, ORGLA07G0102400, ORGLA07G0102700, ORGLA07G0103000,
ORGLA07G0103200, ORGLA07G0103300, ORGLA07G0103400, ORGLA07G0103500, ORGLA07G0103600, ORGLA07G0104400, ORGLA07G0105100, ORGLA07G0105300, ORGLA07G0105400, ORGLA07G0105600, ORGLA07G0105800, ORGLA07G0106000, ORGLA07G0106100, ORGLA07G0106400, ORGLA07G0106600, ORGLA07G0107000, ORGLA07G0107300, ORGLA07G0107600, ORGLA07G0107700, ORGLA07G0107900, ORGLA07G0108000, ORGLA07G0109200, ORGLA07G0109500, ORGLA07G0109700, ORGLA07G0109800,
ORGLA07G0109900, ORGLA07G0110200, ORGLA07G0110300, ORGLA07G0110400, ORGLA07G0110600, ORGLA07G0110700, ORGLA07G0110900, ORGLA07G0111400, ORGLA07G0112200, ORGLA07G0112300, ORGLA07G0112400, ORGLA07G0112600, ORGLA07G0112900, ORGLA07G0113000, ORGLA07G0113200, ORGLA07G0113500, ORGLA07G0113600, ORGLA07G0114100, ORGLA07G0114300, ORGLA07G0115000, ORGLA07G0115100, ORGLA07G0115200, ORGLA07G0115400, ORGLA07G0115500, ORGLA07G0115600,
ORGLA07G0115700, ORGLA07G0116100, ORGLA07G0116200, ORGLA07G0116300, ORGLA07G0116400, ORGLA07G0116700, ORGLA07G0116800, ORGLA07G0117000, ORGLA07G0117100, ORGLA07G0117300, ORGLA07G0117400, ORGLA07G0117500, ORGLA07G0117600, ORGLA07G0117700, ORGLA07G0118000, ORGLA07G0118400, ORGLA07G0118500, ORGLA07G0118600, ORGLA07G0118800, ORGLA07G0118900, ORGLA07G0119000, ORGLA07G0119400, ORGLA07G0119700, ORGLA07G0119900, ORGLA07G0120000,
ORGLA07G0120600, ORGLA07G0120700, ORGLA07G0120800, ORGLA07G0120900, ORGLA07G0121400, ORGLA07G0121500, ORGLA07G0121600, ORGLA07G0121900, ORGLA07G0122300, ORGLA07G0122400, ORGLA07G0122500, ORGLA07G0122700, ORGLA07G0123000, ORGLA07G0123100, ORGLA07G0123200, ORGLA07G0123500, ORGLA07G0123600, ORGLA07G0123700, ORGLA07G0123800, ORGLA07G0123900, ORGLA07G0124100, ORGLA07G0124300, ORGLA07G0124400, ORGLA07G0124700, ORGLA07G0124800,
ORGLA07G0124900, ORGLA07G0125000, ORGLA07G0125100, ORGLA07G0125200, ORGLA07G0125400, ORGLA07G0125500, ORGLA07G0125600, ORGLA07G0125800, ORGLA07G0125900, ORGLA07G0126200, ORGLA07G0127200, ORGLA07G0127300, ORGLA07G0127600, ORGLA07G0127700, ORGLA07G0128100, ORGLA07G0128200, ORGLA07G0128300, ORGLA07G0128500, ORGLA07G0128600, ORGLA07G0128800, ORGLA07G0129000, ORGLA07G0129200, ORGLA07G0129300, ORGLA07G0129800, ORGLA07G0130100,
ORGLA07G0130200, ORGLA07G0130300, ORGLA07G0130400, ORGLA07G0130500, ORGLA07G0130600, ORGLA07G0131000, ORGLA07G0131100, ORGLA07G0131200, ORGLA07G0131300, ORGLA07G0131400, ORGLA07G0131700, ORGLA07G0131800, ORGLA07G0132100, ORGLA07G0132200, ORGLA07G0132300, ORGLA07G0132400, ORGLA07G0132500, ORGLA07G0132600, ORGLA07G0132700, ORGLA07G0132800, ORGLA07G0132900, ORGLA07G0133000, ORGLA07G0133100, ORGLA07G0133200, ORGLA07G0133300,
ORGLA07G0133600, ORGLA07G0134000, ORGLA07G0134100, ORGLA07G0134200, ORGLA07G0134300, ORGLA07G0134400, ORGLA07G0134600, ORGLA07G0135100, ORGLA07G0135200, ORGLA07G0135800, ORGLA07G0135900, ORGLA07G0136000, ORGLA07G0136100, ORGLA07G0137000, ORGLA07G0137100, ORGLA07G0137300, ORGLA07G0137500, ORGLA07G0137800, ORGLA07G0137900, ORGLA07G0138400, ORGLA07G0139300, ORGLA07G0139500, ORGLA07G0139700, ORGLA07G0139900, ORGLA07G0140300,
ORGLA07G0140500, ORGLA07G0140800, ORGLA07G0141200, ORGLA07G0141300, ORGLA07G0141700, ORGLA07G0142100, ORGLA07G0142300, ORGLA07G0142700, ORGLA07G0142800, ORGLA07G0142900, ORGLA07G0143000, ORGLA07G0143200, ORGLA07G0143300, ORGLA07G0143400, ORGLA07G0143500, ORGLA07G0143600, ORGLA07G0143800, ORGLA07G0143900, ORGLA07G0144000, ORGLA07G0144200, ORGLA07G0144400, ORGLA07G0144500, ORGLA07G0144600, ORGLA07G0144700, ORGLA07G0144900,
ORGLA07G0145100, ORGLA07G0145200, ORGLA07G0145300, ORGLA07G0145400, ORGLA07G0145500, ORGLA07G0145700, ORGLA07G0145800, ORGLA07G0146100, ORGLA07G0146300, ORGLA07G0146400, ORGLA07G0146600, ORGLA07G0146700, ORGLA07G0146800, ORGLA07G0146900, ORGLA07G0147000, ORGLA07G0147100, ORGLA07G0147400, ORGLA07G0147500, ORGLA07G0147600, ORGLA07G0147700, ORGLA07G0147900, ORGLA07G0148000, ORGLA07G0148500, ORGLA07G0148600, ORGLA07G0148800,
ORGLA07G0148900, ORGLA07G0149000, ORGLA07G0149200, ORGLA07G0149400, ORGLA07G0149500, ORGLA07G0149600, ORGLA07G0149700, ORGLA07G0149900, ORGLA07G0150100, ORGLA07G0150200, ORGLA07G0150300, ORGLA07G0150600, ORGLA07G0150700, ORGLA07G0151400, ORGLA07G0151600, ORGLA07G0151700, ORGLA07G0151800, ORGLA07G0151900, ORGLA07G0152200, ORGLA07G0152500, ORGLA07G0152700, ORGLA07G0152900, ORGLA07G0153200, ORGLA07G0153300, ORGLA07G0153400,
ORGLA07G0153500, ORGLA07G0153600, ORGLA07G0153700, ORGLA07G0153900, ORGLA07G0154000, ORGLA07G0154100, ORGLA07G0154200, ORGLA07G0154300, ORGLA07G0154400, ORGLA07G0154500, ORGLA07G0154600, ORGLA07G0154900, ORGLA07G0155000, ORGLA07G0155100, ORGLA07G0155300, ORGLA07G0155500, ORGLA07G0155600, ORGLA07G0155800, ORGLA07G0155900, ORGLA07G0156000, ORGLA07G0156100, ORGLA07G0156200, ORGLA07G0156300, ORGLA07G0156400, ORGLA07G0156500,
ORGLA07G0156600, ORGLA07G0156700, ORGLA07G0156900, ORGLA07G0157000, ORGLA07G0157200, ORGLA07G0157300, ORGLA07G0157600, ORGLA07G0157800, ORGLA07G0157900, ORGLA07G0158000, ORGLA07G0158100, ORGLA07G0158200, ORGLA07G0158400, ORGLA07G0158500, ORGLA07G0158600, ORGLA07G0158800, ORGLA07G0159000, ORGLA07G0159400, ORGLA07G0159700, ORGLA07G0159900, ORGLA07G0160000, ORGLA07G0160100, ORGLA07G0160200, ORGLA07G0160300, ORGLA07G0160600,
ORGLA07G0160700, ORGLA07G0160900, ORGLA07G0161100, ORGLA07G0161500, ORGLA07G0161700, ORGLA07G0161800, ORGLA07G0162100, ORGLA07G0162300, ORGLA07G0162400, ORGLA07G0162600, ORGLA07G0163300, ORGLA07G0163400, ORGLA07G0163500, ORGLA07G0163800, ORGLA07G0163900, ORGLA07G0164000, ORGLA07G0164100, ORGLA07G0164500, ORGLA07G0164600, ORGLA07G0164700, ORGLA07G0164800, ORGLA07G0164900, ORGLA07G0165000, ORGLA07G0165300, ORGLA07G0165400,
ORGLA07G0165500, ORGLA07G0165700, ORGLA07G0165800, ORGLA07G0166100, ORGLA07G0166200, ORGLA07G0166300, ORGLA07G0166400, ORGLA07G0166600, ORGLA07G0166700, ORGLA07G0166800, ORGLA07G0167000, ORGLA07G0167200, ORGLA07G0167400, ORGLA07G0167500, ORGLA07G0167600, ORGLA07G0167800, ORGLA07G0168000, ORGLA07G0168100, ORGLA07G0168300, ORGLA07G0168400, ORGLA07G0168500, ORGLA07G0168600, ORGLA07G0168700, ORGLA07G0168800, ORGLA07G0168900,
ORGLA07G0169000, ORGLA07G0169100, ORGLA07G0169200, ORGLA07G0169300, ORGLA07G0169500, ORGLA07G0169600, ORGLA07G0169800, ORGLA07G0170000, ORGLA07G0170100, ORGLA07G0170200, ORGLA07G0170300, ORGLA07G0170400, ORGLA07G0170500, ORGLA07G0170600, ORGLA07G0170900, ORGLA07G0171000, ORGLA07G0171400, ORGLA07G0171500, ORGLA07G0171600, ORGLA07G0171700, ORGLA07G0171800, ORGLA07G0171900, ORGLA07G0172200, ORGLA07G0172300, ORGLA07G0172400,
ORGLA07G0172500, ORGLA07G0172600, ORGLA07G0172900, ORGLA07G0173000, ORGLA07G0173400, ORGLA07G0173500, ORGLA07G0173700, ORGLA07G0173800, ORGLA07G0174100, ORGLA07G0174300, ORGLA07G0174400, ORGLA07G0174500, ORGLA07G0174600, ORGLA07G0175100, ORGLA07G0175200, ORGLA07G0175300, ORGLA07G0175400, ORGLA07G0175500, ORGLA07G0175600, ORGLA07G0175700, ORGLA07G0176000, ORGLA07G0176200, ORGLA07G0176400, ORGLA07G0176500, ORGLA07G0176700,
ORGLA07G0176800, ORGLA07G0177000, ORGLA07G0177100, ORGLA07G0177200, ORGLA07G0177400, ORGLA07G0177500, ORGLA07G0177600, ORGLA07G0177700, ORGLA07G0177900, ORGLA07G0178100, ORGLA07G0178200, ORGLA07G0178400, ORGLA07G0178600, ORGLA07G0178700, ORGLA07G0178800, ORGLA07G0179000, ORGLA07G0179100, ORGLA07G0179200, ORGLA07G0179300, ORGLA07G0179400, ORGLA07G0179500, ORGLA07G0179800, ORGLA07G0179900, ORGLA07G0180000, ORGLA07G0180200,
ORGLA07G0180300, ORGLA07G0180400, ORGLA07G0180700, ORGLA07G0180800, ORGLA07G0181200, ORGLA07G0181700, ORGLA07G0181900, ORGLA07G0182000, ORGLA07G0182100, ORGLA07G0182200, ORGLA07G0182300, ORGLA07G0182400, ORGLA07G0182500, ORGLA07G0182600, ORGLA07G0182700, ORGLA07G0182800, ORGLA07G0183000, ORGLA07G0183100, ORGLA07G0183300, ORGLA07G0183600, ORGLA07G0183800, ORGLA07G0183900, ORGLA07G0184000, ORGLA07G0184500, ORGLA07G0184600,
ORGLA07G0184700, ORGLA07G0184800, ORGLA07G0185000, ORGLA07G0185100, ORGLA07G0185200, ORGLA07G0185300, ORGLA07G0185400, ORGLA07G0185900, ORGLA07G0186000, ORGLA07G0186100, ORGLA07G0186200, ORGLA07G0186400, ORGLA07G0186500, ORGLA07G0186600, ORGLA07G0186700, ORGLA07G0186900, ORGLA07G0187000, ORGLA07G0187100, ORGLA07G0187200, ORGLA07G0187300, ORGLA07G0187400, ORGLA07G0187600, ORGLA07G0187700, ORGLA07G0188000, ORGLA07G0188100,
ORGLA07G0188200, ORGLA07G0188500, ORGLA07G0188600, ORGLA07G0188900, ORGLA07G0189000, ORGLA07G0189100, ORGLA07G0189200, ORGLA07G0189300, ORGLA07G0189400, ORGLA07G0189600, ORGLA07G0189800, ORGLA07G0189900, ORGLA07G0190000, ORGLA07G0190300, ORGLA07G0190700, ORGLA07G0191200, ORGLA07G0191400, ORGLA07G0191500, ORGLA07G0191600, ORGLA07G0191700, ORGLA07G0191900, ORGLA07G0192100, ORGLA07G0192300, ORGLA07G0192400, ORGLA07G0192600,
ORGLA07G0192800, ORGLA07G0192900, ORGLA07G0193000, ORGLA07G0193100, ORGLA07G0193300, ORGLA07G0193400, ORGLA07G0193500, ORGLA07G0193600, ORGLA07G0193700, ORGLA07G0193800, ORGLA07G0193900, ORGLA07G0194000, ORGLA07G0194100, ORGLA07G0194200, ORGLA07G0194300, ORGLA07G0194400, ORGLA07G0194600, ORGLA07G0194800, ORGLA07G0195000, ORGLA07G0195100, ORGLA07G0195300, ORGLA07G0195400, ORGLA07G0195500, ORGLA07G0195600, ORGLA07G0195700,
ORGLA07G0195800, ORGLA07G0196000, ORGLA07G0196100, ORGLA07G0196200, ORGLA07G0196300, ORGLA07G0196600, ORGLA07G0196700, ORGLA07G0196800, ORGLA07G0196900, ORGLA07G0197200, ORGLA07G0197400, ORGLA07G0198900, ORGLA07G0199200, ORGLA07G0199300, ORGLA07G0199600, ORGLA07G0199700, ORGLA07G0199900, ORGLA07G0200000, ORGLA07G0200400, ORGLA07G0200600, ORGLA07G0200700, ORGLA07G0200800, ORGLA07G0201000, ORGLA07G0201400, ORGLA07G0201500,
ORGLA07G0201600, ORGLA07G0201900, ORGLA07G0202200, ORGLA07G0202300, ORGLA07G0202400, ORGLA07G0202600, ORGLA07G0202800, ORGLA07G0202900, ORGLA07G0203000, ORGLA07G0203100, ORGLA07G0203400, ORGLA07G0203600, ORGLA07G0203700, ORGLA07G0203800, ORGLA07G0204000, ORGLA07G0204100, ORGLA07G0204300, ORGLA07G0204400, ORGLA07G0204500, ORGLA07G0204700, ORGLA07G0204900, ORGLA07G0205000, ORGLA07G0205300, ORGLA07G0205800, ORGLA07G0206400,
ORGLA07G0206500, ORGLA07G0207100, ORGLA07G0207200, ORGLA07G0207400, ORGLA07G0207500, ORGLA07G0207600, ORGLA07G0207700, ORGLA07G0207800, ORGLA07G0208200, ORGLA07G0208400, ORGLA07G0208500, ORGLA07G0208600, ORGLA07G0208700, ORGLA07G0208900, ORGLA07G0209300, ORGLA07G0209400, ORGLA07G0209500, ORGLA07G0209800, ORGLA07G0209900, ORGLA07G0210000, ORGLA07G0210100, ORGLA07G0210300, ORGLA07G0210500, ORGLA07G0210600, ORGLA07G0210700,
ORGLA07G0210800, ORGLA07G0211000, ORGLA07G0211100, ORGLA07G0211400, ORGLA07G0211700, ORGLA07G0211800, ORGLA07G0212000, ORGLA07G0212100, ORGLA07G0212300, ORGLA07G0212500, ORGLA07G0212900, ORGLA07G0213000, ORGLA07G0213100, ORGLA07G0213200, ORGLA07G0213400, ORGLA07G0213600, ORGLA07G0213800, ORGLA07G0214000, ORGLA07G0214500, ORGLA07G0214600, ORGLA07G0215000, ORGLA07G0215100, ORGLA07G0215200, ORGLA07G0215300, ORGLA07G0215400,
ORGLA07G0215600, ORGLA07G0215700, ORGLA07G0215800, ORGLA07G0216100, ORGLA07G0216400, ORGLA07G0216500, ORGLA07G0216600, ORGLA07G0216700, ORGLA07G0216800, ORGLA07G0216900, ORGLA07G0217000, ORGLA07G0217100, ORGLA07G0217200, ORGLA07G0217300, ORGLA07G0217400, ORGLA07G0217500, ORGLA07G0217600, ORGLA07G0217700, ORGLA07G0218100, ORGLA07G0218400, ORGLA07G0218700, ORGLA07G0219000, ORGLA07G0219100, ORGLA07G0219400, ORGLA07G0220000,
ORGLA07G0220100, ORGLA07G0220200, ORGLA07G0220600, ORGLA07G0220700, ORGLA07G0220800, ORGLA07G0220900, ORGLA07G0221100, ORGLA07G0221800, ORGLA07G0222200, ORGLA07G0222300, ORGLA07G0222400, ORGLA07G0222500, ORGLA07G0222600, ORGLA07G0222800, ORGLA07G0222900, ORGLA07G0223200, ORGLA07G0223300, ORGLA07G0223700, ORGLA07G0224000, ORGLA07G0224100, ORGLA07G0224400, ORGLA07G0224500, ORGLA07G0224800, ORGLA07G0224900, ORGLA07G0225000,
ORGLA07G0225300, ORGLA07G0225400, ORGLA07G0226500, ORGLA07G0226700, ORGLA07G0227300, ORGLA07G0227500, ORGLA07G0227700, ORGLA07G0227800, ORGLA07G0228000, ORGLA07G0228200, ORGLA07G0228600, ORGLA07G0229400, ORGLA07G0229500, ORGLA07G0229700, ORGLA07G0229800, ORGLA07G0230200, ORGLA07G0230300, ORGLA07G0230400, ORGLA07G0230500, ORGLA07G0230600, ORGLA07G0230800, ORGLA07G0230900, ORGLA07G0231300, ORGLA07G0231700, ORGLA07G0231800,
ORGLA07G0231900, ORGLA07G0232200, ORGLA07G0232600, ORGLA07G0232700, ORGLA07G0232800, ORGLA07G0233100, ORGLA07G0233500, ORGLA07G0233700, ORGLA07G0234400, ORGLA07G0234700, ORGLA07G0234800, ORGLA07G0235000, ORGLA07G0235200, ORGLA07G0235300, ORGLA07G0235400, ORGLA07G0235500, ORGLA07G0235800, ORGLA07G0236000, ORGLA07G0236200, ORGLA07G0236300, ORGLA07G0236500, ORGLA07G0236600, ORGLA07G0236700, ORGLA07G0236800, ORGLA07G0236900,
ORGLA07G0237600, ORGLA07G0237700, ORGLA07G0237800, ORGLA07G0238000, ORGLA07G0238400, ORGLA07G0238500, ORGLA07G0238600, ORGLA07G0238900, ORGLA07G0239000, ORGLA07G0239700, ORGLA07G0240100, ORGLA07G0240400, ORGLA07G0240800, ORGLA07G0241400, ORGLA07G0241500, ORGLA07G0242000, ORGLA07G0242300, ORGLA07G0242400, ORGLA07G0242900, ORGLA07G0243000, ORGLA07G0243200, ORGLA07G0243300, ORGLA07G0243400, ORGLA07G0243600, ORGLA07G0243800,
ORGLA07G0243900, ORGLA07G0244000, ORGLA07G0244100, ORGLA07G0244400, ORGLA07G0244900, ORGLA07G0245000, ORGLA07G0245200, ORGLA07G0245300, ORGLA07G0245500, ORGLA07G0245600, ORGLA07G0245800, ORGLA07G0245900, ORGLA07G0246000, ORGLA07G0246200, ORGLA07G0246400, ORGLA07G0246500, ORGLA07G0246600, ORGLA07G0246900, ORGLA07G0247000, ORGLA07G0247200, ORGLA07G0247300, ORGLA07G0247400, ORGLA07G0247600, ORGLA07G0247700, ORGLA07G0248000,
ORGLA07G0248100, ORGLA07G0248200, ORGLA07G0248300, ORGLA07G0248600, ORGLA07G0248700, ORGLA07G0249300, ORGLA07G0249400, ORGLA07G0249600, ORGLA07G0249700, ORGLA07G0249900, ORGLA07G0250000, ORGLA07G0250100, ORGLA07G0250300, ORGLA07G0250400, ORGLA07G0250500, ORGLA07G0250800, ORGLA07G0251000, ORGLA07G0251100, ORGLA07G0251200, ORGLA07G0251300, ORGLA07G0251400, ORGLA07G0251500, ORGLA07G0251600, ORGLA07G0251700, ORGLA07G0252000,
ORGLA07G0252300, ORGLA07G0252400, ORGLA07G0252700, ORGLA07G0253000, ORGLA07G0253100, ORGLA07G0253300, ORGLA07G0253600, ORGLA07G0253800, ORGLA07G0253900, ORGLA07G0254100, ORGLA07G0254200, ORGLA07G0254300, ORGLA07G0254500, ORGLA07G0254700, ORGLA07G0254800, ORGLA07G0254900, ORGLA07G0255000, ORGLA07G0255600, ORGLA07G0255700, ORGLA07G0256200, ORGLA07G0256400, ORGLA07G0256500, ORGLA07G0256600, ORGLA07G0256800, ORGLA07G0256900,
ORGLA07G0257000, ORGLA07G0257100, ORGLA07G0257200, ORGLA07G0257400, ORGLA07G0257500, ORGLA07G0258100, ORGLA07G0258200, ORGLA07G0258300, ORGLA07G0259200, ORGLA07G0259300, ORGLA07G0259500, ORGLA07G0259600, ORGLA07G0259800, ORGLA07G0259900, ORGLA07G0260000, ORGLA07G0260100, ORGLA07G0260200, ORGLA07G0260400, ORGLA07G0260500, ORGLA07G0260600, ORGLA07G0260900, ORGLA07G0261000, ORGLA07G0261100, ORGLA07G0261400, ORGLA07G0261500,
ORGLA07G0261600, ORGLA07G0261700, ORGLA07G0261900, ORGLA07G0262000, ORGLA07G0262400, ORGLA07G0262600, ORGLA07G0262700, ORGLA07G0262800, ORGLA07G0262900, ORGLA07G0263000, ORGLA07G0263200, ORGLA07G0263600, ORGLA07G0263900, ORGLA07G0264000, ORGLA07G0264100, ORGLA07G0264300, ORGLA07G0264500, ORGLA07G0264700, ORGLA07G0264800, ORGLA07G0265200, ORGLA07G0265600, ORGLA07G0265700, ORGLA07G0265800, ORGLA07G0265900, ORGLA07G0266000,
ORGLA07G0266100, ORGLA07G0266200, ORGLA07G0266300, ORGLA07G0266400, ORGLA07G0266600, ORGLA07G0266800, ORGLA07G0266900, ORGLA07G0267000, ORGLA07G0267100, ORGLA07G0267200, ORGLA07G0267300, ORGLA07G0267500, ORGLA07G0268300, ORGLA07G0268500, ORGLA07G0268600, ORGLA07G0268700, ORGLA07G0268800, ORGLA08G0000200, ORGLA08G0000300, ORGLA08G0000400, ORGLA08G0000500, ORGLA08G0000900, ORGLA08G0001000, ORGLA08G0001100, ORGLA08G0001200,
ORGLA08G0001300, ORGLA08G0001400, ORGLA08G0001500, ORGLA08G0001900, ORGLA08G0002800, ORGLA08G0002900, ORGLA08G0003100, ORGLA08G0003300, ORGLA08G0003400, ORGLA08G0003500, ORGLA08G0003600, ORGLA08G0003700, ORGLA08G0003800, ORGLA08G0003900, ORGLA08G0004000, ORGLA08G0004100, ORGLA08G0004200, ORGLA08G0004300, ORGLA08G0004400, ORGLA08G0004500, ORGLA08G0004600, ORGLA08G0004900, ORGLA08G0005000, ORGLA08G0005100, ORGLA08G0005200,
ORGLA08G0005300, ORGLA08G0005400, ORGLA08G0005500, ORGLA08G0005600, ORGLA08G0005700, ORGLA08G0005800, ORGLA08G0005900, ORGLA08G0006300, ORGLA08G0006500, ORGLA08G0006600, ORGLA08G0006700, ORGLA08G0006800, ORGLA08G0006900, ORGLA08G0007000, ORGLA08G0007100, ORGLA08G0007200, ORGLA08G0007300, ORGLA08G0007400, ORGLA08G0007600, ORGLA08G0007700, ORGLA08G0007900, ORGLA08G0008000, ORGLA08G0008100, ORGLA08G0008500, ORGLA08G0008600,
ORGLA08G0008900, ORGLA08G0009400, ORGLA08G0009500, ORGLA08G0009600, ORGLA08G0009800, ORGLA08G0010700, ORGLA08G0010800, ORGLA08G0010900, ORGLA08G0011000, ORGLA08G0011100, ORGLA08G0011200, ORGLA08G0011300, ORGLA08G0011400, ORGLA08G0011500, ORGLA08G0011900, ORGLA08G0012000, ORGLA08G0012100, ORGLA08G0012200, ORGLA08G0012300, ORGLA08G0012400, ORGLA08G0012600, ORGLA08G0012900, ORGLA08G0013000, ORGLA08G0013300, ORGLA08G0013400,
ORGLA08G0013500, ORGLA08G0013700, ORGLA08G0014300, ORGLA08G0014400, ORGLA08G0014500, ORGLA08G0014700, ORGLA08G0015100, ORGLA08G0015200, ORGLA08G0015500, ORGLA08G0015700, ORGLA08G0015800, ORGLA08G0015900, ORGLA08G0016100, ORGLA08G0016300, ORGLA08G0016500, ORGLA08G0016600, ORGLA08G0016800, ORGLA08G0016900, ORGLA08G0017000, ORGLA08G0017100, ORGLA08G0017300, ORGLA08G0017400, ORGLA08G0017500, ORGLA08G0017700, ORGLA08G0017800,
ORGLA08G0017900, ORGLA08G0018000, ORGLA08G0018100, ORGLA08G0018400, ORGLA08G0018500, ORGLA08G0018600, ORGLA08G0018900, ORGLA08G0019000, ORGLA08G0019400, ORGLA08G0019900, ORGLA08G0020000, ORGLA08G0020100, ORGLA08G0020200, ORGLA08G0020300, ORGLA08G0020600, ORGLA08G0020700, ORGLA08G0020800, ORGLA08G0020900, ORGLA08G0021000, ORGLA08G0021100, ORGLA08G0021200, ORGLA08G0021400, ORGLA08G0021500, ORGLA08G0021600, ORGLA08G0021800,
ORGLA08G0021900, ORGLA08G0022000, ORGLA08G0022200, ORGLA08G0022400, ORGLA08G0022500, ORGLA08G0022600, ORGLA08G0022700, ORGLA08G0022800, ORGLA08G0023500, ORGLA08G0023600, ORGLA08G0023800, ORGLA08G0024000, ORGLA08G0024100, ORGLA08G0024200, ORGLA08G0024300, ORGLA08G0024400, ORGLA08G0024500, ORGLA08G0024600, ORGLA08G0024800, ORGLA08G0025000, ORGLA08G0025400, ORGLA08G0025600, ORGLA08G0025800, ORGLA08G0025900, ORGLA08G0026000,
ORGLA08G0026100, ORGLA08G0026200, ORGLA08G0026400, ORGLA08G0026500, ORGLA08G0026600, ORGLA08G0026900, ORGLA08G0027100, ORGLA08G0027200, ORGLA08G0027300, ORGLA08G0027400, ORGLA08G0027500, ORGLA08G0027900, ORGLA08G0028000, ORGLA08G0028100, ORGLA08G0028200, ORGLA08G0028300, ORGLA08G0028400, ORGLA08G0028900, ORGLA08G0029300, ORGLA08G0029400, ORGLA08G0029600, ORGLA08G0029700, ORGLA08G0029800, ORGLA08G0030000, ORGLA08G0030100,
ORGLA08G0030300, ORGLA08G0030400, ORGLA08G0030500, ORGLA08G0030700, ORGLA08G0030800, ORGLA08G0031100, ORGLA08G0031300, ORGLA08G0031500, ORGLA08G0031600, ORGLA08G0031700, ORGLA08G0031800, ORGLA08G0031900, ORGLA08G0032000, ORGLA08G0032100, ORGLA08G0032200, ORGLA08G0032300, ORGLA08G0032400, ORGLA08G0032600, ORGLA08G0032900, ORGLA08G0033000, ORGLA08G0033100, ORGLA08G0033200, ORGLA08G0033500, ORGLA08G0033600, ORGLA08G0034000,
ORGLA08G0034100, ORGLA08G0034200, ORGLA08G0034600, ORGLA08G0034700, ORGLA08G0034800, ORGLA08G0034900, ORGLA08G0035200, ORGLA08G0035400, ORGLA08G0036400, ORGLA08G0036600, ORGLA08G0036700, ORGLA08G0036900, ORGLA08G0037200, ORGLA08G0037400, ORGLA08G0037500, ORGLA08G0037700, ORGLA08G0037800, ORGLA08G0037900, ORGLA08G0038000, ORGLA08G0038100, ORGLA08G0038300, ORGLA08G0038400, ORGLA08G0038800, ORGLA08G0039100, ORGLA08G0039300,
ORGLA08G0039400, ORGLA08G0039500, ORGLA08G0039600, ORGLA08G0039700, ORGLA08G0039800, ORGLA08G0039900, ORGLA08G0040100, ORGLA08G0040200, ORGLA08G0040300, ORGLA08G0040500, ORGLA08G0040700, ORGLA08G0040800, ORGLA08G0040900, ORGLA08G0041000, ORGLA08G0041200, ORGLA08G0041300, ORGLA08G0041400, ORGLA08G0041500, ORGLA08G0041600, ORGLA08G0041900, ORGLA08G0042100, ORGLA08G0042300, ORGLA08G0042400, ORGLA08G0042500, ORGLA08G0042900,
ORGLA08G0043000, ORGLA08G0043100, ORGLA08G0044500, ORGLA08G0044600, ORGLA08G0044900, ORGLA08G0045000, ORGLA08G0045200, ORGLA08G0045300, ORGLA08G0045600, ORGLA08G0045800, ORGLA08G0045900, ORGLA08G0046400, ORGLA08G0046500, ORGLA08G0046600, ORGLA08G0046700, ORGLA08G0046800, ORGLA08G0047200, ORGLA08G0047700, ORGLA08G0048000, ORGLA08G0048100, ORGLA08G0048300, ORGLA08G0048700, ORGLA08G0048800, ORGLA08G0048900, ORGLA08G0049000,
ORGLA08G0049100, ORGLA08G0049500, ORGLA08G0049700, ORGLA08G0049900, ORGLA08G0050100, ORGLA08G0050200, ORGLA08G0050300, ORGLA08G0050700, ORGLA08G0051200, ORGLA08G0051300, ORGLA08G0051800, ORGLA08G0051900, ORGLA08G0052300, ORGLA08G0052500, ORGLA08G0052700, ORGLA08G0052800, ORGLA08G0053100, ORGLA08G0053200, ORGLA08G0053700, ORGLA08G0053900, ORGLA08G0054100, ORGLA08G0054300, ORGLA08G0054500, ORGLA08G0054600, ORGLA08G0054700,
ORGLA08G0055200, ORGLA08G0055700, ORGLA08G0056000, ORGLA08G0056100, ORGLA08G0056700, ORGLA08G0056800, ORGLA08G0057000, ORGLA08G0057200, ORGLA08G0057300, ORGLA08G0057500, ORGLA08G0057700, ORGLA08G0057900, ORGLA08G0058200, ORGLA08G0058300, ORGLA08G0058400, ORGLA08G0058600, ORGLA08G0058700, ORGLA08G0059000, ORGLA08G0059200, ORGLA08G0059400, ORGLA08G0059600, ORGLA08G0059800, ORGLA08G0060000, ORGLA08G0060200, ORGLA08G0060600,
ORGLA08G0060800, ORGLA08G0060900, ORGLA08G0061100, ORGLA08G0061200, ORGLA08G0061700, ORGLA08G0062000, ORGLA08G0062200, ORGLA08G0062400, ORGLA08G0062500, ORGLA08G0062900, ORGLA08G0063100, ORGLA08G0063300, ORGLA08G0063400, ORGLA08G0063500, ORGLA08G0063700, ORGLA08G0063900, ORGLA08G0064000, ORGLA08G0064100, ORGLA08G0064300, ORGLA08G0064400, ORGLA08G0064600, ORGLA08G0064700, ORGLA08G0064900, ORGLA08G0065200, ORGLA08G0065300,
ORGLA08G0065400, ORGLA08G0065900, ORGLA08G0066200, ORGLA08G0066300, ORGLA08G0066500, ORGLA08G0066600, ORGLA08G0066700, ORGLA08G0066900, ORGLA08G0067100, ORGLA08G0067200, ORGLA08G0067400, ORGLA08G0068500, ORGLA08G0068600, ORGLA08G0068900, ORGLA08G0069000, ORGLA08G0069100, ORGLA08G0069300, ORGLA08G0069500, ORGLA08G0069600, ORGLA08G0070200, ORGLA08G0070400, ORGLA08G0070500, ORGLA08G0070700, ORGLA08G0070900, ORGLA08G0071000,
ORGLA08G0071200, ORGLA08G0071300, ORGLA08G0071400, ORGLA08G0071500, ORGLA08G0071600, ORGLA08G0071700, ORGLA08G0071800, ORGLA08G0071900, ORGLA08G0072300, ORGLA08G0072600, ORGLA08G0072700, ORGLA08G0072800, ORGLA08G0073000, ORGLA08G0073100, ORGLA08G0073400, ORGLA08G0073500, ORGLA08G0073600, ORGLA08G0073800, ORGLA08G0074000, ORGLA08G0074200, ORGLA08G0074300, ORGLA08G0074600, ORGLA08G0074700, ORGLA08G0075000, ORGLA08G0075100,
ORGLA08G0075200, ORGLA08G0075300, ORGLA08G0075500, ORGLA08G0075700, ORGLA08G0075900, ORGLA08G0076200, ORGLA08G0076500, ORGLA08G0076600, ORGLA08G0076700, ORGLA08G0076900, ORGLA08G0077400, ORGLA08G0077600, ORGLA08G0077800, ORGLA08G0077900, ORGLA08G0078000, ORGLA08G0078300, ORGLA08G0078400, ORGLA08G0078500, ORGLA08G0078800, ORGLA08G0078900, ORGLA08G0079500, ORGLA08G0079600, ORGLA08G0079700, ORGLA08G0079900, ORGLA08G0080100,
ORGLA08G0080500, ORGLA08G0080700, ORGLA08G0080800, ORGLA08G0081200, ORGLA08G0081400, ORGLA08G0081500, ORGLA08G0081600, ORGLA08G0081700, ORGLA08G0082100, ORGLA08G0082400, ORGLA08G0082700, ORGLA08G0083600, ORGLA08G0083800, ORGLA08G0084000, ORGLA08G0084200, ORGLA08G0084300, ORGLA08G0084700, ORGLA08G0084800, ORGLA08G0085000, ORGLA08G0085300, ORGLA08G0085800, ORGLA08G0086100, ORGLA08G0086600, ORGLA08G0087100, ORGLA08G0087500,
ORGLA08G0087600, ORGLA08G0087700, ORGLA08G0088000, ORGLA08G0088200, ORGLA08G0088300, ORGLA08G0088600, ORGLA08G0089000, ORGLA08G0089200, ORGLA08G0089500, ORGLA08G0089600, ORGLA08G0089900, ORGLA08G0090000, ORGLA08G0090400, ORGLA08G0090500, ORGLA08G0090600, ORGLA08G0090800, ORGLA08G0090900, ORGLA08G0091200, ORGLA08G0091300, ORGLA08G0091400, ORGLA08G0091500, ORGLA08G0091600, ORGLA08G0091800, ORGLA08G0091900, ORGLA08G0092100,
ORGLA08G0092300, ORGLA08G0092400, ORGLA08G0092500, ORGLA08G0092600, ORGLA08G0092900, ORGLA08G0093000, ORGLA08G0093300, ORGLA08G0093400, ORGLA08G0093500, ORGLA08G0093600, ORGLA08G0093700, ORGLA08G0093900, ORGLA08G0094000, ORGLA08G0094100, ORGLA08G0094200, ORGLA08G0094400, ORGLA08G0094500, ORGLA08G0094600, ORGLA08G0094700, ORGLA08G0094900, ORGLA08G0095200, ORGLA08G0095300, ORGLA08G0095500, ORGLA08G0095600, ORGLA08G0095700,
ORGLA08G0096000, ORGLA08G0096100, ORGLA08G0096300, ORGLA08G0096500, ORGLA08G0096600, ORGLA08G0096800, ORGLA08G0097200, ORGLA08G0097400, ORGLA08G0097700, ORGLA08G0097800, ORGLA08G0097900, ORGLA08G0098400, ORGLA08G0098500, ORGLA08G0098600, ORGLA08G0099100, ORGLA08G0100100, ORGLA08G0100200, ORGLA08G0100400, ORGLA08G0100700, ORGLA08G0100800, ORGLA08G0101300, ORGLA08G0101400, ORGLA08G0101600, ORGLA08G0101700, ORGLA08G0101800,
ORGLA08G0102100, ORGLA08G0102300, ORGLA08G0102400, ORGLA08G0102500, ORGLA08G0102600, ORGLA08G0103000, ORGLA08G0103700, ORGLA08G0103800, ORGLA08G0103900, ORGLA08G0104000, ORGLA08G0104100, ORGLA08G0104300, ORGLA08G0104400, ORGLA08G0104700, ORGLA08G0105200, ORGLA08G0105500, ORGLA08G0105700, ORGLA08G0106100, ORGLA08G0106200, ORGLA08G0106600, ORGLA08G0106700, ORGLA08G0107000, ORGLA08G0107300, ORGLA08G0107400, ORGLA08G0107500,
ORGLA08G0107600, ORGLA08G0107700, ORGLA08G0107800, ORGLA08G0107900, ORGLA08G0108000, ORGLA08G0108300, ORGLA08G0108400, ORGLA08G0108600, ORGLA08G0109000, ORGLA08G0109100, ORGLA08G0109300, ORGLA08G0109600, ORGLA08G0109800, ORGLA08G0110000, ORGLA08G0110200, ORGLA08G0111000, ORGLA08G0111600, ORGLA08G0111700, ORGLA08G0111800, ORGLA08G0111900, ORGLA08G0112000, ORGLA08G0112200, ORGLA08G0112300, ORGLA08G0112400, ORGLA08G0112500
